# SSTR1
Organism: Canis lupus familiaris
Protein name: Somatostatin receptor type 1

Ligands in cell-cell communication lists:
- SST (Somatostatin): listed by ConnectomeDB2025; inferred from the human pair; PMID 1346068